Organism: Elaeis guineensis
Source: MapMan bin assignment (PLAZA 5.0)

Genes assigned to this bin (2):
- p5.00_sc00010_p0004
- p5.00_sc00148_p0040

MapMan bin: DNA damage response > base excision repair (BER) > flap structure-specific endonuclease (FEN1)
Identifier: 14.5.8
Parent bin: DNA damage response > base excision repair (BER)
